Organism: Pseudovibrio denitrificans. Proteins placed by automatic annotation (unreviewed entries).

Member: 4-hydroxybenzoate polyprenyltransferase (EC 2.5.1.39). Genes: ubiA (SAMN05444141_105170, A0A1I7C4P4)
  all-trans-octaprenyl diphosphate + 4-hydroxybenzoate = 4-hydroxy-3-(all-trans-octaprenyl)benzoate + diphosphate [RHEA:27782]
Member: 2-methoxy-6-polyprenyl-1,4-benzoquinol methylase (EC 2.1.1.201); demethylmenaquinone methyltransferase (EC 2.1.1.163). Genes: ubiE (SAMN05444141_103458, A0A1I7AXW1)
  a 2-methoxy-6-(all-trans-polyprenyl)benzene-1,4-diol + S-adenosyl-L-methionine = a 5-methoxy-2-methyl-3-(all-trans-polyprenyl)benzene-1,4-diol + S-adenosyl-L-homocysteine + H(+) [RHEA:28286]
  a 2-demethylmenaquinol + S-adenosyl-L-methionine = a menaquinol + S-adenosyl-L-homocysteine + H(+) [RHEA:42640]
Member: 3-demethylubiquinol 3-O-methyltransferase (EC 2.1.1.64); 2-polyprenyl-6-hydroxyphenol methylase (EC 2.1.1.222). Genes: ubiG (SAMN05444141_10311, A0A1I7AFH4)
  a 3-demethylubiquinol + S-adenosyl-L-methionine = a ubiquinol + S-adenosyl-L-homocysteine + H(+) [RHEA:44380]
  a 3-(all-trans-polyprenyl)benzene-1,2-diol + S-adenosyl-L-methionine = a 2-methoxy-6-(all-trans-polyprenyl)phenol + S-adenosyl-L-homocysteine + H(+) [RHEA:31411]
Other members. Genes: SAMN05444141_101112 (A0A1I6XE61), SAMN05444141_103256 (A0A1I7APC9), SAMN05444141_103459 (A0A1I7AXZ5), ubiU (SAMN05444141_103781, A0A1I7B9A8), ubiV (SAMN05444141_103780, A0A1I7B9D1)

Pathway: ubiquinone biosynthesis (cofactor biosynthesis) in Pseudovibrio denitrificans.
